Organism: Stieleria neptunia. Proteins placed by automatic annotation (unreviewed entries).

Sub-pathway: 5-aminolevulinate from L-glutamyl-tRNA(Glu)
Step 1 of 2: glutamyl-tRNA reductase (EC 1.2.1.70). Genes: hemA (Enr13x_79000, A0A518I4J1)
  (S)-4-amino-5-oxopentanoate + tRNA(Glu) + NADP(+) = L-glutamyl-tRNA(Glu) + NADPH + H(+) [RHEA:12344]
Step 2 of 2: glutamate-1-semialdehyde 2,1-aminomutase (EC 5.4.3.8). Genes: hemL (Enr13x_31300, A0A518HR00)
  (S)-4-amino-5-oxopentanoate = 5-aminolevulinate [RHEA:14265]

Sub-pathway: coproporphyrinogen-III from 5-aminolevulinate
Step 1 of 4: porphobilinogen synthase (EC 4.2.1.24). Genes: hemB (Enr13x_27500, A0A518HPX9)
  2 5-aminolevulinate = porphobilinogen + 2 H2O + H(+) [RHEA:24064]
Step 4 of 4: uroporphyrinogen decarboxylase (EC 4.1.1.37). Genes: hemE (Enr13x_51020, A0A518HWV2)
  uroporphyrinogen III + 4 H(+) = coproporphyrinogen III + 4 CO2 [RHEA:19865]

Pathway: protoporphyrin-IX biosynthesis (porphyrin-containing compound metabolism) in Stieleria neptunia.
